TCA cycle in Marinomonas algicola SM1966

Genome GCF_014805825.1 (Gammaproteobacteria); 13 of 16 orthologous groups present.

- GltA, Citrate synthase (COG0372; EC 2.3.3.16): IEZ33_RS07300 (WP_191603026.1, 376 aa), IEZ33_RS11980 (WP_191600289.1, 426 aa)
- AcnA, Aconitase A (COG1048; EC 4.2.1.3): IEZ33_RS07305 (WP_191603027.1, 864 aa)
- AcnB, Aconitase B (COG1049; EC 4.2.1.3): IEZ33_RS09095 (WP_191603332.1, 866 aa)
- IcdM, Isocitrate dehydrogenase (COG2838; EC 1.1.1.42): IEZ33_RS14720 (WP_191600778.1, 740 aa)
- LeuB, Isocitrate dehydrogenase (COG0473; EC 1.1.1.42): IEZ33_RS03275 (WP_191602299.1, 361 aa), IEZ33_RS09655 (WP_191603436.1, 358 aa)
- SucA, 2-oxoglutarate dehydrogenase complex, dehydrogenase (E1) component (COG0567; EC 1.2.4.2): IEZ33_RS11955 (WP_191600284.1, 943 aa)
- SucD, Succinyl-CoA synthetase, alpha subunit (COG0074; EC 6.2.1.5): IEZ33_RS11935 (WP_191600280.1, 290 aa)
- SucC, Succinyl-CoA synthetase, beta subunit (COG0045; EC 6.2.1.5): IEZ33_RS11940 (WP_191600281.1, 388 aa)
- SdhA, Succinate dehydrogenase, flavoprotein subunit (COG1053; EC 1.3.5.1): IEZ33_RS11965 (WP_191600286.1, 590 aa)
- SdhB/FrdB, Succinate dehydrogenase, Fe-S protein subunit (COG0479; EC 1.3.5.1): IEZ33_RS11960 (WP_191600285.1, 234 aa)
- TtdA, Fumarate hydratase class I, N-terminal domain (COG1951; EC 4.2.1.2): IEZ33_RS08950 (WP_191603311.1, 505 aa)
- FumA, Fumarate hydratase class I, C-terminal domain (COG1838; EC 4.2.1.2): IEZ33_RS08950 (WP_191603311.1, 505 aa)
- AllD, Malate dehydrogenase (COG2055; EC 1.1.1.37): IEZ33_RS07035 (WP_191602979.1, 249 aa), IEZ33_RS08350 (WP_191603197.1, 336 aa), IEZ33_RS19895 (WP_191601710.1, 339 aa)
Not found in this genome: Icd (COG0538), FumC (COG0114), Mdh (COG0039)
